Ribosome - Clostridium taeniosporum
KEGG pathway ctae03010
Organism: Clostridium taeniosporum (Prokaryotes > Bacteria > Clostridia > Clostridium)
Derived from the reference map by orthology, which does not show that the pathway is active here.
Class: Genetic Information Processing > Translation

Genes:
BGI42_02605: 30S ribosomal protein S1 [K02945]
rpsB (BGI42_05770): 30S ribosomal protein S2 [K02967]
BGI42_01105: 30S ribosomal protein S3 [K02982]
BGI42_01215: 30S ribosomal protein S4 [K02986]
BGI42_11855: 30S ribosomal protein S4 [K02986]
BGI42_01160: 30S ribosomal protein S5 [K02988]
BGI42_14550: 30S ribosomal protein S6 [K02990]
BGI42_01055: 30S ribosomal protein S7 [K02992]
rpsH (BGI42_01145): 30S ribosomal protein S8 [K02994]
BGI42_01255: 30S ribosomal protein S9 [K02996]
BGI42_01070: 30S ribosomal protein S10 [K02946]
BGI42_01210: 30S ribosomal protein S11 [K02948]
BGI42_01050: 30S ribosomal protein S12 [K02950]
BGI42_01205: 30S ribosomal protein S13 [K02952]
BGI42_01140: type Z 30S ribosomal protein S14 [K02954]
BGI42_05870: 30S ribosomal protein S15 [K02956]
BGI42_05710: 30S ribosomal protein S16 [K02959]
BGI42_01120: 30S ribosomal protein S17 [K02961]
rpsR (BGI42_14540): 30S ribosomal protein S18 [K02963]
BGI42_01095: 30S ribosomal protein S19 [K02965]
BGI42_04220: 30S ribosomal protein S20 [K02968]
BGI42_04300: 30S ribosomal protein S21 [K02970]
BGI42_01025: 50S ribosomal protein L1 [K02863]
BGI42_01090: 50S ribosomal protein L2 [K02886]
BGI42_01075: 50S ribosomal protein L3 [K02906]
BGI42_01080: 50S ribosomal protein L4 [K02926]
BGI42_01135: 50S ribosomal protein L5 [K02931]
BGI42_01150: 50S ribosomal protein L6 [K02933]
BGI42_01035: 50S ribosomal protein L7/L12 [K02935]
BGI42_14525: 50S ribosomal protein L9 [K02939]
BGI42_01030: 50S ribosomal protein L10 [K02864]
rplK (BGI42_01020): 50S ribosomal protein L11 [K02867]
BGI42_01250: 50S ribosomal protein L13 [K02871]
BGI42_01125: 50S ribosomal protein L14 [K02874]
BGI42_01170: 50S ribosomal protein L15 [K02876]
BGI42_01110: 50S ribosomal protein L16 [K02878]
BGI42_01225: 50S ribosomal protein L17 [K02879]
BGI42_01155: 50S ribosomal protein L18 [K02881]
BGI42_05730: 50S ribosomal protein L19 [K02884]
BGI42_09650: 50S ribosomal protein L20 [K02887]
rplU (BGI42_02715): 50S ribosomal protein L21 [K02888]
BGI42_01100: 50S ribosomal protein L22 [K02890]
BGI42_01085: 50S ribosomal protein L23 [K02892]
BGI42_01130: 50S ribosomal protein L24 [K02895]
BGI42_08785: 50S ribosomal protein L25 [K02897]
BGI42_08790: 50S ribosomal protein L25 [K02897]
BGI42_02725: 50S ribosomal protein L27 [K02899]
rpmB (BGI42_05605): 50S ribosomal protein L28 [K02902]
BGI42_01115: 50S ribosomal protein L29 [K02904]
BGI42_01165: 50S ribosomal protein L30 [K02907]
BGI42_02165: 50S ribosomal protein L31 [K02909]
BGI42_05665: 50S ribosomal protein L32 [K02911]
rpmG (BGI42_01005): 50S ribosomal protein L33 [K02913]
BGI42_14640: 50S ribosomal protein L34 [K02914]
BGI42_09655: 50S ribosomal protein L35 [K02916]
BGI42_01200: 50S ribosomal protein L36 [K02919]
BGI42_00040: 16S ribosomal RNA [K01977]
BGI42_01975: 16S ribosomal RNA [K01977]
BGI42_13660: 16S ribosomal RNA [K01977]
BGI42_14175: 16S ribosomal RNA [K01977]
BGI42_13615: 16S ribosomal RNA [K01977]
BGI42_00820: 16S ribosomal RNA [K01977]
BGI42_14230: 16S ribosomal RNA [K01977]
BGI42_00835: 23S ribosomal RNA [K01980]
rrf (BGI42_14220): 5S ribosomal RNA [K01985]
rrf (BGI42_00050): 5S ribosomal RNA [K01985]
rrf (BGI42_00840): 5S ribosomal RNA [K01985]
rrf (BGI42_13650): 5S ribosomal RNA [K01985]
rrf (BGI42_14165): 5S ribosomal RNA [K01985]
rrf (BGI42_13605): 5S ribosomal RNA [K01985]
rrf (BGI42_14205): 5S ribosomal RNA [K01985]
